2666100.4 (emmamglass/Bacterial_Pathogens_GENRE_Database): Toluene degradation
Organism: Neisseria brasiliensis
4 reactions and 3 genes.
The model file names no subsystems; reactions are grouped by the subsystem or pathway that their identifiers have in BiGG, VMH, KEGG or MetaCyc, so a group may be only a fragment of its pathway.
Gene identifiers with a prefix, such as aql:BXU06_12775, appear to be sequence matches in KEGG and can belong to other species.

1. Toluene,NADPH:oxogen oxidoreductase (2-hydroxylating), EC 1.14.13.7
   Toluol + NADPH + O2 + H+ → o-Cresol + H2O + NADP  (cytosol)
   Genes: aql:BXU06_12775

2. o-Cresol,NADPH:oxogen oxidoreductase (2-hydroxylating), EC 1.14.13.7
   NADPH + O2 + H+ + o-Cresol → 3-Methylcatechol + H2O + NADP  (cytosol)
   Genes: aql:BXU06_12775

3. Dienelactone Hydrolase, EC 3.1.1.45
   2-Chloro-5-methyl-cis-dienelactone + H2O ⇌ 2-Chloro-5-methylmaleylacetate + H+  (cytosol)
   Genes: cap:CLDAP_13410 or xba:C7S18_18470

4. Dienelactone Hydrolase, EC 3.1.1.45
   3-Chloro-2-methylmaleylacetate + H+ → 3-Chloro-2-methyldienelactone + H2O  (cytosol)
   Genes: cap:CLDAP_13410 or xba:C7S18_18470